XMP biosynthesis via de novo pathway in Metabacillus indicus

Class: Purine metabolism. Proteins placed by automatic annotation (unreviewed entries).

Sub-pathway: XMP from IMP
Step 1 of 1: IMP dehydrogenase (EC 1.1.1.205). Genes: guaB (GS18_0220030, A0A084GJH0)
  IMP + NAD(+) + H2O = XMP + NADH + H(+) [RHEA:11708]
